A KEGG organism pathway
Organism: Cognaticolwellia beringensis (Prokaryotes > Bacteria > other Gammaproteobacteria > Cognaticolwellia)
Genes are placed on KEGG's reference pathway by orthology. The organism may not use every step.

[Genes]
rpoB (B5D82_09245): DNA-directed RNA polymerase subunit beta [K03043; EC 2.7.7.6]
rpoC (B5D82_09250): DNA-directed RNA polymerase subunit beta' [K03046; EC 2.7.7.6]
B5D82_09410: DNA-directed RNA polymerase subunit alpha [K03040; EC 2.7.7.6]
B5D82_08835: DNA-directed RNA polymerase subunit omega [K03060; EC 2.7.7.6]

This pathway is RNA polymerase - Cognaticolwellia beringensis.
KEGG pathway cber03020
Class: Genetic Information Processing > Transcription
